Organism: Oryza meridionalis. Proteins placed by automatic annotation (unreviewed entries).

Sub-pathway: sulfite from sulfate
Step 2 of 3: adenylyl-sulfate kinase (EC 2.7.1.25). Genes: OMERI03G07190 (A0A0E0CWT4), OMERI07G16180 (A0A0E0EDE7)
  adenosine 5'-phosphosulfate + ATP = 3'-phosphoadenylyl sulfate + ADP + H(+) [RHEA:24152]

Pathway: hydrogen sulfide biosynthesis (sulfur metabolism) in Oryza meridionalis.
